A KEGG organism pathway
Organism: Serratia entomophila (Prokaryotes > Bacteria > Enterobacteria > Serratia)
Derived from the reference map by orthology, which does not show that the pathway is active here.
Only part of this genome's gene assignments is listed here.

Reactions
3-Oxo-OPC8-CoA => OPC6-CoA. OPC6-CoA + Acetyl-CoA <=> CoA + 3-Oxo-OPC8-CoA (R07891, EC 2.3.1.16). Catalysed by acetyl-CoA acyltransferase: fadI (KHA73_17020), fadA (KHA73_22055).
3-Oxo-OPC6-CoA => OPC4-CoA. OPC4-CoA + Acetyl-CoA <=> CoA + 3-Oxo-OPC6-CoA (R07895, EC 2.3.1.16). Catalysed by acetyl-CoA acyltransferase: fadI, fadA.
3-Oxo-OPC4-CoA => (+)-7-Isojasmonic acid CoA. (+)-7-Isojasmonic acid CoA + Acetyl-CoA <=> CoA + 3-Oxo-OPC4-CoA (R07899, EC 2.3.1.16). Catalysed by acetyl-CoA acyltransferase: fadI, fadA.
Phosphatidylcholine => (9Z,12Z,15Z)-Octadecatrienoic acid. Phosphatidylcholine + H2O <=> 1-Acyl-sn-glycero-3-phosphocholine + (9Z,12Z,15Z)-Octadecatrienoic acid (R07859, EC 3.1.1.4). Catalysed by phospholipase A1/A2: pldA (KHA73_22360).
Phosphatidylcholine => (9Z,12Z,15Z)-Octadecatrienoic acid. Phosphatidylcholine + H2O <=> 2-Acyl-sn-glycero-3-phosphocholine + (9Z,12Z,15Z)-Octadecatrienoic acid (R07860, EC 3.1.1.32). Catalysed by phospholipase A1/A2: pldA.

This pathway is alpha-Linolenic acid metabolism - Serratia entomophila.
KEGG pathway senp00592
Class: Metabolism > Lipid metabolism
